beta-Lactam resistance - Leclercia sp. W17
KEGG pathway lee01501
Organism: Leclercia sp. W17 (Prokaryotes > Bacteria > Enterobacteria > Leclercia)
Genes are placed on KEGG's reference pathway by orthology. The organism may not use every step.
Class: Human Diseases > Drug resistance: antimicrobial

The beta-lactam antibiotics are the most widely used group of antibiotics, which exert their effect by interfering with the structural crosslinking of peptidoglycans in bacterial cell walls. Over the past decades, a rapid increase in the number of beta-lactam-resistant clinical isolates is observed. Bacterial resistance to beta-lactam antibiotics can be achieved by any of the following strategies: producing inactivating enzymes called beta-lactamases, altering the beta-lactam targets of penicillin-binding proteins (PBPs), reducing transport of beta-lactams into the periplasmic space via changes in porins, and using the mechanisms for exclusion of beta-lactams by way of efflux pumps. Resistance may result from intrinsic properties of organisms, through gene mutations, and through plasmid- and transposon-specified genes.

Interactions and regulation (reference wiring, genes placed by orthology)
- Key: -> activation, -| inhibition, => induced expression, =| repressed expression, --- binding, -+- dissociation, ..> indirect effect, -/- lost interaction, ... state change.
- DVA44_08170 [ompF]/DVA44_15925 [ompF] -> beta-Lactam antibiotics
- beta-Lactam antibiotics -| DVA44_01735 [mrcA]; DVA44_17535 [mrdA]; DVA44_09390 [ftsI]/DVA44_20185 [ftsI]; the complex of DVA44_18455 [acrB] + DVA44_18450 [acrA] + DVA44_03490 [tolC] group (DVA44_03490 [tolC], DVA44_01195 [oprM], DVA44_07520 [oprM], DVA44_11035 [oprM])
- beta-Lactam antibiotics -> DVA44_18640 [ampG]; DVA44_10015 [oppA] group (DVA44_10015 [oppA], DVA44_10630 [oppA], DVA44_15705 [oppA], DVA44_10020 [oppB], DVA44_10025 [oppC], DVA44_10030 [oppD], DVA44_10035 [oppF]) (indirect effect)
- DVA44_10015 [oppA] group -> DVA44_14925 [nagZ] (indirect effect)
- DVA44_18640 [ampG] -> DVA44_14925 [nagZ] (indirect effect)
- DVA44_07180 [ompC] -> beta-Lactam antibiotics

Genes
- DVA44_08170: porin [K09476]
- DVA44_15925: hypothetical protein [K09476]
- DVA44_07180: porin [K09475]
- DVA44_18640: muropeptide transporter AmpG [K08218]
- DVA44_14925: beta-N-acetylhexosaminidase [K01207; EC 3.2.1.52]
- DVA44_10015: oligopeptide ABC transporter substrate-binding protein OppA [K15580]
- DVA44_10630: peptide ABC transporter substrate-binding protein [K15580]
- DVA44_15705: oligopeptide ABC transporter substrate-binding protein OppA [K15580]
- DVA44_10020: oligopeptide ABC transporter permease OppB [K15581]
- DVA44_10025: oligopeptide ABC transporter permease OppC [K15582]
- DVA44_10030: ABC transporter ATP-binding protein [K15583]
- DVA44_10035: ABC transporter ATP-binding protein [K10823]
- DVA44_18450: multidrug efflux pump subunit AcrA [K03585]
- DVA44_18455: hydrophobe/amphiphile efflux-1 family RND transporter [K18138]
- DVA44_01195: TolC family protein [K18139]
- DVA44_07520: multidrug resistance outer membrane protein MdtQ [K18139]
- DVA44_11035: transporter [K18139]
- DVA44_03490: outer membrane channel protein TolC [K12340]
- DVA44_01735: carboxypeptidase/penicillin-binding protein 1A [K05366; EC 2.4.99.28, 3.4.16.4]
- DVA44_17535: penicillin-binding protein 2 [K05515; EC 3.4.16.4]
- DVA44_09390: peptidoglycan glycosyltransferase FtsI [K03587; EC 3.4.16.4]
- DVA44_20185: peptidoglycan glycosyltransferase FtsI [K03587; EC 3.4.16.4]

Related pathways
- Peptidoglycan biosynthesis
